Organism: Capsella rubella
Source: PlantRegMap
Method: promoter motif matches that lie in conserved elements or pass the FunTFBS conservation filter

Targets with a functional binding site (FunTFBS) (4):
Carubv10003351m.g, Carubv10008841m.g, Carubv10010365m.g, Carubv10019258m.g

Targets with a motif in a conserved element (70):
Carubv10000366m.g Carubv10001591m.g Carubv10001856m.g Carubv10003121m.g Carubv10003498m.g Carubv10003644m.g Carubv10003918m.g Carubv10004648m.g Carubv10005124m.g Carubv10006193m.g Carubv10006450m.g Carubv10006455m.g Carubv10006845m.g Carubv10007078m.g Carubv10007289m.g Carubv10008224m.g Carubv10008231m.g Carubv10008260m.g Carubv10009088m.g Carubv10009124m.g Carubv10009327m.g Carubv10009608m.g Carubv10009651m.g Carubv10009724m.g Carubv10010331m.g
Carubv10010377m.g Carubv10010521m.g Carubv10010576m.g Carubv10010793m.g Carubv10011034m.g Carubv10011112m.g Carubv10011220m.g Carubv10011676m.g Carubv10011884m.g Carubv10011985m.g Carubv10012120m.g Carubv10012513m.g Carubv10013223m.g Carubv10013370m.g Carubv10013882m.g Carubv10013947m.g Carubv10014400m.g Carubv10015398m.g Carubv10015547m.g Carubv10015587m.g Carubv10016701m.g Carubv10017968m.g Carubv10018247m.g Carubv10018575m.g Carubv10019912m.g
Carubv10020027m.g Carubv10020133m.g Carubv10020376m.g Carubv10020389m.g Carubv10020692m.g Carubv10021440m.g Carubv10021530m.g Carubv10021554m.g Carubv10022772m.g Carubv10024124m.g Carubv10024642m.g Carubv10024687m.g Carubv10025073m.g Carubv10026650m.g Carubv10026775m.g Carubv10027450m.g Carubv10027920m.g Carubv10027943m.g Carubv10028231m.g Carubv10028550m.g

Regulon: Carubv10023178m.g targets
